One subsystem of AGORA2 Pseudoflavonifractor capillosus ERR1022447, a genome-scale metabolic model of Pseudoflavonifractor capillosus ERR1022447, version 2.01: 6 reactions and 10 genes.
Reactions are grouped by the subsystem they have in other AGORA2 strains.

1. Alanine Racemase, EC 5.1.1.1
   L-alanine ⇌ D-alanine  (cytoplasm)
   Genes: ERR1022447.contigs.RAST.CDS.2650 or ERR1022447.contigs.RAST.CDS.2628 or ERR1022447.contigs.RAST.CDS.3639

2. D-alanine--D-alanine ligase (EC 6.3.2.4)
   2 D-alanine + ATP → ADP + D-Alanyl-D-alanine + proton + hydrogenphosphate  (cytoplasm)

3. Argininosuccinate Synthase, EC 6.3.4.5
   L-aspartate + ATP + L-citrulline → AMP + N(omega)-(L-Arginino)succinate + proton + Diphosphate  (cytoplasm)
   Genes: ERR1022447.contigs.RAST.CDS.3467

4. Argininosuccinate Lyase, EC 4.3.2.1
   N(omega)-(L-Arginino)succinate ⇌ L-arginine + Fumarate  (cytoplasm)
   Genes: ERR1022447.contigs.RAST.CDS.3466

5. asparagine synthetase, EC 6.3.1.1
   L-aspartate + ATP + Ammonium → AMP + L-asparagine + proton + Diphosphate  (cytoplasm)
   Genes: ERR1022447.contigs.RAST.CDS.2076

6. Aspartate Transaminase, EC 2.6.1.1
   2-Oxoglutarate + L-aspartate ⇌ L-glutamate + Oxaloacetate  (cytoplasm)
   Genes: ERR1022447.contigs.RAST.CDS.1325 or ERR1022447.contigs.RAST.CDS.2808 or ERR1022447.contigs.RAST.CDS.2914 or ERR1022447.contigs.RAST.CDS.1067

Genes: ERR1022447.contigs.RAST.CDS.2650, ERR1022447.contigs.RAST.CDS.2628, ERR1022447.contigs.RAST.CDS.3639, ERR1022447.contigs.RAST.CDS.3466, ERR1022447.contigs.RAST.CDS.3467, ERR1022447.contigs.RAST.CDS.2076, ERR1022447.contigs.RAST.CDS.1325, ERR1022447.contigs.RAST.CDS.2808, ERR1022447.contigs.RAST.CDS.2914, ERR1022447.contigs.RAST.CDS.1067

Subsystem: Alanine and aspartate metabolism